Terpenoid backbone biosynthesis - Salinarchaeum sp. Harcht-Bsk1
KEGG pathway sali00900
Organism: Salinarchaeum sp. Harcht-Bsk1 (Prokaryotes > Archaea > Methanobacteriota > Salinarchaeum)
The steps and any description are KEGG's general ones. This genome's genes are matched to them by orthology.
Class: Metabolism > Metabolism of terpenoids and polyketides

Terpenoids, also known as isoprenoids, are a large class of natural products consisting of isoprene (C5) units. There are two biosynthetic pathways, the mevalonate pathway and the non-mevalonate pathway or the MEP/DOXP pathway, for the terpenoid building blocks: isopentenyl diphosphate (IPP) and dimethylallyl diphosphate (DMAPP). The action of prenyltransferases then generates higher-order building blocks: geranyl diphosphate (GPP), farsenyl diphosphate (FPP), and geranylgeranyl diphosphate (GGPP), which are the precursors of monoterpenoids (C10), sesquiterpenoids (C15), and diterpenoids (C20), respectively. Condensation of these building blocks gives rise to the precursors of sterols (C30) and carotenoids (C40). The MEP/DOXP pathway is absent in higher animals and fungi, but in green plants the MEP/DOXP and mevalonate pathways co-exist in separate cellular compartments. The MEP/DOXP pathway, operating in the plastids, is responsible for the formation of essential oil monoterpenes and linalyl acetate, some sesquiterpenes, diterpenes, and carotenoids and phytol. The mevalonate pathway, operating in the cytosol, gives rise to triterpenes, sterols, and most sesquiterpenes.

C5 isoprenoid biosynthesis, mevalonate pathway, archaea (module M00849, complete in this genome)
1. Acetyl-CoA <=> Acetoacetyl-CoA. 2 Acetyl-CoA <=> CoA + Acetoacetyl-CoA (R00238, EC 2.3.1.9). Catalysed by acetyl-CoA C-acetyltransferase: L593_01105, L593_02445, L593_09280, L593_11610.
2. Acetoacetyl-CoA + Acetyl-CoA => (S)-3-Hydroxy-3-methylglutaryl-CoA. (S)-3-Hydroxy-3-methylglutaryl-CoA + CoA <=> Acetyl-CoA + H2O + Acetoacetyl-CoA (R01978, EC 2.3.3.10). Catalysed by hydroxymethylglutaryl-CoA synthase: L593_02450, L593_14785.
3. (S)-3-Hydroxy-3-methylglutaryl-CoA => (R)-Mevalonate. (R)-Mevalonate + CoA + 2 NADP+ <=> (S)-3-Hydroxy-3-methylglutaryl-CoA + 2 NADPH + 2 H+ (R02082, EC 1.1.1.34). Catalysed by hydroxymethylglutaryl-CoA reductase (NADPH): L593_03550.
4. (R)-Mevalonate => (R)-5-Phosphomevalonate. ATP + (R)-Mevalonate <=> ADP + (R)-5-Phosphomevalonate (R02245, EC 2.7.1.36). Catalysed by mevalonate kinase: L593_01900.
5. (R)-5-Phosphomevalonate => trans-Anhydromevalonate 5-phosphate. Reaction R12894. No gene is listed for this step.
6. trans-Anhydromevalonate 5-phosphate => Isopentenyl phosphate. Reaction R12895. No gene is listed for this step.
- Alternative to steps 5-6: (R)-5-Phosphomevalonate => Isopentenyl phosphate. (R)-5-Phosphomevalonate + ATP <=> Isopentenyl phosphate + ADP + Orthophosphate + CO2 (R10561, EC 4.1.1.99). Catalysed by phosphomevalonate decarboxylase: L593_12340.
7. From the product of step 3: (R)-Mevalonate => (R)-Mevalonate 3-phosphate. Reaction R10779. No gene is listed for this step.
8. (R)-Mevalonate 3-phosphate => (R)-Mevalonate 3,5-bisphosphate. Reaction R10780. No gene is listed for this step.
9. (R)-Mevalonate 3,5-bisphosphate => Isopentenyl phosphate. Reaction R10781. No gene is listed for this step.
10. Isopentenyl phosphate => Isopentenyl diphosphate. ATP + Isopentenyl phosphate <=> ADP + Isopentenyl diphosphate (R10093, EC 2.7.4.26). Catalysed by isopentenyl phosphate kinase: L593_01905.
11. Isopentenyl diphosphate <=> Dimethylallyl diphosphate (R01123, EC 5.3.3.2). Catalysed by isopentenyl-diphosphate Delta-isomerase: L593_04575.

C10-C20 isoprenoid biosynthesis, bacteria (module M00364, complete in this genome)
1. Dimethylallyl diphosphate + Isopentenyl diphosphate => Geranyl diphosphate. Dimethylallyl diphosphate + Isopentenyl diphosphate <=> Diphosphate + Geranyl diphosphate (R01658, EC 2.5.1.1). Catalysed by geranylgeranyl diphosphate synthase, type I: L593_01860, L593_01920, L593_03255.
2. Geranyl diphosphate + Isopentenyl diphosphate => trans,trans-Farnesyl diphosphate. Geranyl diphosphate + Isopentenyl diphosphate <=> Diphosphate + trans,trans-Farnesyl diphosphate (R02003, EC 2.5.1.10). Catalysed by geranylgeranyl diphosphate synthase, type I: L593_01860, L593_01920, L593_03255.
3. trans,trans-Farnesyl diphosphate + Isopentenyl diphosphate => Geranylgeranyl diphosphate. trans,trans-Farnesyl diphosphate + Isopentenyl diphosphate <=> Diphosphate + Geranylgeranyl diphosphate (R02061, EC 2.5.1.29). Catalysed by geranylgeranyl diphosphate synthase, type I: L593_01860, L593_01920, L593_03255.

Further reactions
- trans,trans-Farnesyl diphosphate => di-trans,poly-cis-Undecaprenyl diphosphate. trans,trans-Farnesyl diphosphate + 8 Isopentenyl diphosphate <=> di-trans,poly-cis-Undecaprenyl diphosphate + 8 Diphosphate (R06447, EC 2.5.1.31). Catalysed by undecaprenyl diphosphate synthase: L593_09985.
- Geranylgeranyl diphosphate => tritrans,heptacis-Undecaprenyl diphosphate. Geranylgeranyl diphosphate + 7 Isopentenyl diphosphate <=> 7 Diphosphate + tritrans,heptacis-Undecaprenyl diphosphate (R09730, EC 2.5.1.89). Catalysed by tritrans,polycis-undecaprenyl-diphosphate synthase [geranylgeranyl-diphosphate specific]: L593_09975.

Modules complete in this genome
- C10-C20 isoprenoid biosynthesis, bacteria (M00364)
- C10-C20 isoprenoid biosynthesis, archaea (M00365)
- C5 isoprenoid biosynthesis, mevalonate pathway, archaea (M00849)
